NAD metabolism in Prevotella denticola CRIS 18C A
Subsystem of AGORA2 Prevotella denticola CRIS 18C A, a genome-scale metabolic model of Prevotella denticola CRIS 18C A, version 2.01. It holds 19 reactions and 24 genes.
Reactions are grouped by the subsystem they have in other AGORA2 strains.

reaction | equation | compartment | EC | gene rule | PMID
L-aspartate oxidase | L-aspartate + H2O + O2 -> Hydrogen peroxide + Ammonium + Oxaloacetate | cytoplasm | 1.4.3.16 | HMPREF9303_RS05495 or WP_004353053.1 | -
L-aspartate oxidase | L-aspartate + Fumarate -> H+ + Iminoaspartate + Succinate | cytoplasm | 1.4.3.16 | - | -
quinolinate synthase | Dihydroxyacetone phosphate + Iminoaspartate -> 2 H2O + phosphate + quinolinate(2-) | cytoplasm | 4.1.99.- | 944557.3.1134.peg | -
Nicotinate-Nucleotide Diphosphorylase (Carboxylating) | 2 H+ + 5-Phospho-alpha-D-ribose 1-diphosphate + quinolinate(2-) -> CO2 + Nicotinate D-ribonucleotide + Diphosphate | cytoplasm | 2.4.2.19 | 944557.3.1133.peg | -
Nicotinate-Nucleotide Adenylyltransferase | ATP + H+ + Nicotinate D-ribonucleotide -> Deamino-NAD+ + Diphosphate | cytoplasm | 2.7.7.1, 2.7.7.18 | 944557.3.64.peg | -
NAD synthase (nh3) | ATP + Deamino-NAD+ + Ammonium -> AMP + H+ + NAD+ + Diphosphate | cytoplasm | 6.3.1.5, 6.3.5.1 | 944557.3.2524.peg | -
NAD Synthase (Glutamine-Hydrolysing) | ATP + Deamino-NAD+ + L-glutamine + H2O -> AMP + L-glutamate + H+ + NAD+ + Diphosphate | cytoplasm | 6.3.5.1 | HMPREF9303_RS11775 or WP_036875919.1 | -
Nicotinate-nucleotide dimethylbenzimidazole phosphoribosyltransferase | 5,6-Dimethylbenzimidazole + Nicotinate D-ribonucleotide -> N1-(5-Phospho-alpha-D-ribosyl)-5,6-dimethylbenzimidazole + H+ + Nicotinate | cytoplasm | 2.4.2.21 | - | -
NAPRTase | H+ + Nicotinate + 5-Phospho-alpha-D-ribose 1-diphosphate -> Nicotinate D-ribonucleotide + Diphosphate | cytoplasm | 2.4.2.11 | WP_004354184.1 or HMPREF9303_RS10145 | -
Nicotinate D-Ribonucleotide Phosphohydrolase | H2O + Nicotinate D-ribonucleotide -> Nicotinate D-ribonucleoside + phosphate | cytoplasm | 3.1.3.-, 3.1.3.5 | HMPREF9303_RS00900 or HMPREF9303_RS12680 or HMPREF9303_RS00905 | -
Nicotinate D-Ribonucleoside Kinase | ATP + Nicotinate D-ribonucleoside -> ADP + H+ + Nicotinate D-ribonucleotide | cytoplasm | 2.7.1.173 | - | -
nucleotide phosphatase | H+ + Nicotinate + alpha-D-Ribose 1-phosphate <-> Nicotinate D-ribonucleoside + phosphate | cytoplasm | 2.4.2.1 | HMPREF9303_RS02760 or HMPREF9303_RS06165 or WP_025067425.1 | -
L-aspartate oxidase | L-aspartate + O2 -> Hydrogen peroxide + H+ + Iminoaspartate | cytoplasm | 1.4.3.16 | 944557.3.1135.peg | -
NAD Kinase | ATP + NAD+ -> ADP + H+ + NADP+ | cytoplasm | 2.7.1.23 | WP_004354131.1 or HMPREF9303_RS09825 | -
NAD kinase (dTTP) | dTTP + NAD+ -> dTDP + H+ + NADP+ | cytoplasm | 2.7.1.23 | HMPREF9303_RS09825 or WP_004354131.1 | -
nicotinamide-nucleotide adenylyltransferase | ATP + H+ + NMN -> NAD+ + Diphosphate | cytoplasm | 2.7.7.1, 2.7.7.18 | WP_004354455.1 or ACZ5GZ_RS12535 or HMPREF9303_RS00325 | -
NMN phosphatase | ADP + H+ + NMN -> ATP + N-Ribosylnicotinamide | cytoplasm | 3.1.3.2 | HMPREF9303_RS12450 | -
Purine-Nucleoside Phosphorylase | phosphate + N-Ribosylnicotinamide <-> H+ + Nicotinamide + alpha-D-Ribose 1-phosphate | cytoplasm | 2.4.2.-, 2.4.2.1 | HMPREF9303_RS06165 or HMPREF9303_RS02760 or WP_025067425.1 | -
nicotinamidase | H2O + Nicotinamide -> Nicotinate + Ammonium | cytoplasm | 3.5.1.19 | HMPREF9303_RS10500 | -

Genes: HMPREF9303_RS05495, WP_004353053.1, 944557.3.1135.peg, WP_004354131.1, HMPREF9303_RS09825, 944557.3.2524.peg, HMPREF9303_RS11775, WP_036875919.1, WP_004354184.1, HMPREF9303_RS10145, WP_004354455.1, ACZ5GZ_RS12535, HMPREF9303_RS00325, HMPREF9303_RS12450, HMPREF9303_RS10500, 944557.3.64.peg, 944557.3.1133.peg, HMPREF9303_RS02760, HMPREF9303_RS06165, WP_025067425.1, HMPREF9303_RS00900, HMPREF9303_RS12680, HMPREF9303_RS00905, 944557.3.1134.peg